# Taurine and hypotaurine metabolism - Chamaesiphon minutus
KEGG pathway cmp00430
Organism: Chamaesiphon minutus (Prokaryotes > Bacteria > Cyanobacteriota > Chamaesiphon)
Genes are placed on KEGG's reference pathway by orthology. The organism may not use every step.
Class: Metabolism > Metabolism of other amino acids

Reactions:
- Acetyl phosphate <=> Acetate. ATP + Acetate <=> ADP + Acetyl phosphate (R00315, EC 2.7.2.1). Catalysed by acetate kinase: Cha6605_5169.
- Taurine => 5-L-Glutamyl-taurine. (5-L-Glutamyl)-peptide + Taurine <=> Peptide + 5-L-Glutamyl-taurine (R01687, EC 2.3.2.2). Catalysed by gamma-glutamyltranspeptidase / glutathione hydrolase: Cha6605_5552.
- L-Alanine <=> Pyruvate. L-Alanine + NAD+ + H2O <=> Pyruvate + Ammonia + NADH + H+ (R00396, EC 1.4.1.1). Catalysed by alanine dehydrogenase: Cha6605_0098.
